LPS lipid A biosynthesis in Sphingomonas carotinifaciens

Class: Bacterial outer membrane biogenesis. Proteins placed by automatic annotation (unreviewed entries).

Member: UDP-N-acetylglucosamine diphosphorylase (EC 2.7.7.23); glucosamine-1-phosphate N-acetyltransferase (EC 2.3.1.157). Genes: glmU (SAMN05216557_101178, A0A1G7F075)
  N-acetyl-alpha-D-glucosamine 1-phosphate + UTP + H(+) = UDP-N-acetyl-alpha-D-glucosamine + diphosphate [RHEA:13509]
  alpha-D-glucosamine 1-phosphate + acetyl-CoA = N-acetyl-alpha-D-glucosamine 1-phosphate + CoA + H(+) [RHEA:13725]
